Betaine biosynthesis via choline pathway in Calypte anna

Class: Amine and polyamine biosynthesis. Proteins placed by automatic annotation (unreviewed entries).

Sub-pathway: betaine aldehyde from choline (cytochrome c reductase route)
Step 1 of 1: choline dehydrogenase (EC 1.1.99.1). Genes: N300_10032 (A0A091I8K7)
  choline + A = betaine aldehyde + AH2 [RHEA:17433]
